Peptide metabolism in Brachyspira aalborgi PC390II
Subsystem of AGORA2 Brachyspira aalborgi PC390II, a genome-scale metabolic model of Brachyspira aalborgi PC390II, version 2.01. It holds 18 reactions and 4 genes.

reaction | equation | compartment | EC | gene rule | PMID
Hydrolysis of L-alanyl-L-aspartate | L-alanyl-L-aspartate + H2O ⇌ L-alanine + L-aspartate | cytosol | 3.4.11.23 | Brachyspira_aalborgi_PC390II__.RAST.CDS.2105 or Brachyspira_aalborgi_PC390II__.RAST.CDS.1948 or Brachyspira_aalborgi_PC390II__.RAST.CDS.277 or Brachyspira_aalborgi_PC390II__.RAST.CDS.1306 | -
Hydrolysis of L-alanyl-L-glutamine | L-alanyl-L-glutamine + H2O ⇌ L-alanine + L-glutamine | cytosol | 3.4.11.23 | Brachyspira_aalborgi_PC390II__.RAST.CDS.2105 or Brachyspira_aalborgi_PC390II__.RAST.CDS.1948 or Brachyspira_aalborgi_PC390II__.RAST.CDS.277 or Brachyspira_aalborgi_PC390II__.RAST.CDS.1306 | -
Hydrolysis of L-alanyl-L-glutamate | L-alanyl-L-glutamate + H2O ⇌ L-alanine + L-glutamate | cytosol | 3.4.11.23 | Brachyspira_aalborgi_PC390II__.RAST.CDS.2105 or Brachyspira_aalborgi_PC390II__.RAST.CDS.1948 or Brachyspira_aalborgi_PC390II__.RAST.CDS.277 or Brachyspira_aalborgi_PC390II__.RAST.CDS.1306 | -
Hydrolysis of L-alanylglycine | L-alanylglycine + H2O ⇌ L-alanine + Glycine | cytosol | 3.4.11.23 | Brachyspira_aalborgi_PC390II__.RAST.CDS.2105 or Brachyspira_aalborgi_PC390II__.RAST.CDS.1948 or Brachyspira_aalborgi_PC390II__.RAST.CDS.277 or Brachyspira_aalborgi_PC390II__.RAST.CDS.1306 | -
Hydrolysis of L-alanyl-L-histidine | L-alanyl-L-histidine + H2O ⇌ L-alanine + L-histidine | cytosol | 3.4.11.23 | Brachyspira_aalborgi_PC390II__.RAST.CDS.2105 or Brachyspira_aalborgi_PC390II__.RAST.CDS.1948 or Brachyspira_aalborgi_PC390II__.RAST.CDS.277 or Brachyspira_aalborgi_PC390II__.RAST.CDS.1306 | -
Hydrolysis of L-alanyl-L-leucine | L-alanyl-L-leucine + H2O ⇌ L-alanine + L-leucine | cytosol | 3.4.11.23 | Brachyspira_aalborgi_PC390II__.RAST.CDS.2105 or Brachyspira_aalborgi_PC390II__.RAST.CDS.1948 or Brachyspira_aalborgi_PC390II__.RAST.CDS.277 or Brachyspira_aalborgi_PC390II__.RAST.CDS.1306 | -
Hydrolysis of L-alanyl-L-threonine | L-alanyl-L-threonine + H2O ⇌ L-alanine + L-threonine | cytosol | 3.4.11.23 | Brachyspira_aalborgi_PC390II__.RAST.CDS.2105 or Brachyspira_aalborgi_PC390II__.RAST.CDS.1948 or Brachyspira_aalborgi_PC390II__.RAST.CDS.277 or Brachyspira_aalborgi_PC390II__.RAST.CDS.1306 | -
Hydrolysis of L-methionyl-L-alanine | H2O + L-methionyl-L-alanine ⇌ L-alanine + L-methionine | cytosol | 3.4.11.23 | Brachyspira_aalborgi_PC390II__.RAST.CDS.2105 or Brachyspira_aalborgi_PC390II__.RAST.CDS.1948 or Brachyspira_aalborgi_PC390II__.RAST.CDS.277 or Brachyspira_aalborgi_PC390II__.RAST.CDS.1306 | -
Hydrolysis of Glycyl-L-methionine | Glycyl-L-methionine + H2O ⇌ Glycine + L-methionine | cytosol | 3.4.11.23 | Brachyspira_aalborgi_PC390II__.RAST.CDS.2105 or Brachyspira_aalborgi_PC390II__.RAST.CDS.1948 or Brachyspira_aalborgi_PC390II__.RAST.CDS.277 or Brachyspira_aalborgi_PC390II__.RAST.CDS.1306 | -
Hydrolysis of Glycyl-L-asparagine | Glycyl-L-asparagine + H2O ⇌ L-asparagine + Glycine | cytosol | 3.4.11.23 | Brachyspira_aalborgi_PC390II__.RAST.CDS.2105 or Brachyspira_aalborgi_PC390II__.RAST.CDS.1948 or Brachyspira_aalborgi_PC390II__.RAST.CDS.277 or Brachyspira_aalborgi_PC390II__.RAST.CDS.1306 | -
Hydrolysis of Glycyl-L-aspartate | Glycyl-L-aspartate + H2O ⇌ L-aspartate + Glycine | cytosol | 3.4.11.23 | Brachyspira_aalborgi_PC390II__.RAST.CDS.2105 or Brachyspira_aalborgi_PC390II__.RAST.CDS.1948 or Brachyspira_aalborgi_PC390II__.RAST.CDS.277 or Brachyspira_aalborgi_PC390II__.RAST.CDS.1306 | -
Hydrolysis of Glycyl-L-glutamine | Glycyl-L-glutamine + H2O ⇌ L-glutamine + Glycine | cytosol | 3.4.11.23 | Brachyspira_aalborgi_PC390II__.RAST.CDS.2105 or Brachyspira_aalborgi_PC390II__.RAST.CDS.1948 or Brachyspira_aalborgi_PC390II__.RAST.CDS.277 or Brachyspira_aalborgi_PC390II__.RAST.CDS.1306 | -
Hydrolysis of Glycyl-L-glutamate | Glycyl-L-glutamate + H2O ⇌ L-glutamate + Glycine | cytosol | 3.4.11.23 | Brachyspira_aalborgi_PC390II__.RAST.CDS.2105 or Brachyspira_aalborgi_PC390II__.RAST.CDS.1948 or Brachyspira_aalborgi_PC390II__.RAST.CDS.277 or Brachyspira_aalborgi_PC390II__.RAST.CDS.1306 | -
Hydrolysis of Glycylleucine | Glycylleucine + H2O ⇌ Glycine + L-leucine | cytosol | 3.4.11.2 | Brachyspira_aalborgi_PC390II__.RAST.CDS.2105 or Brachyspira_aalborgi_PC390II__.RAST.CDS.1948 or Brachyspira_aalborgi_PC390II__.RAST.CDS.277 or Brachyspira_aalborgi_PC390II__.RAST.CDS.1306 | -
Hydrolysis of Glycylphenylalanine | Glycylphenylalanine + H2O ⇌ Glycine + L-phenylalanine | cytosol | 3.4.11.2 | Brachyspira_aalborgi_PC390II__.RAST.CDS.2105 or Brachyspira_aalborgi_PC390II__.RAST.CDS.1948 or Brachyspira_aalborgi_PC390II__.RAST.CDS.277 or Brachyspira_aalborgi_PC390II__.RAST.CDS.1306 | -
Hydrolysis of Prolylglycine | Glycylproline + H2O ⇌ Glycine + L-proline | cytosol | 3.4.13.18 | Brachyspira_aalborgi_PC390II__.RAST.CDS.2105 or Brachyspira_aalborgi_PC390II__.RAST.CDS.1948 or Brachyspira_aalborgi_PC390II__.RAST.CDS.277 or Brachyspira_aalborgi_PC390II__.RAST.CDS.1306 | -
Hydrolysis of Glycyl-L-tyrosine | Glycyl-L-tyrosine + H2O ⇌ Glycine + L-tyrosine | cytosol | 3.4.11.23 | Brachyspira_aalborgi_PC390II__.RAST.CDS.2105 or Brachyspira_aalborgi_PC390II__.RAST.CDS.1948 or Brachyspira_aalborgi_PC390II__.RAST.CDS.277 or Brachyspira_aalborgi_PC390II__.RAST.CDS.1306 | -
Gly-Cys aminopeptidase | Gly-Cys + H2O → L-cysteine + Glycine | cytosol | - | Brachyspira_aalborgi_PC390II__.RAST.CDS.2105 or Brachyspira_aalborgi_PC390II__.RAST.CDS.1948 or Brachyspira_aalborgi_PC390II__.RAST.CDS.277 or Brachyspira_aalborgi_PC390II__.RAST.CDS.1306 | -